KBase model GCF_000478905.1: Glutathione metabolism
Organism: Candidatus Pantoea carbekii
3 reactions and 3 genes.
The model file names no subsystems; reactions are grouped by the subsystem or pathway that their identifiers have in BiGG, VMH, KEGG or MetaCyc, so a group may be only a fragment of its pathway.

1. gamma-L-Glutamyl-L-cysteine:glycine ligase (ADP-forming), EC 6.3.2.3
   ATP + Glycine + gamma-Glutamylcysteine => ADP + Phosphate + GSH + H+  (cytosol)
   Genes: HHS_RS01705
   KEGG R00497

2. glutathione gamma-glutamylaminopeptidase, EC 2.3.2.2, 3.4.19.13
   H2O + GSH <=> L-Glutamate + Cys-Gly  (cytosol)
   Genes: HHS_RS04155
   KEGG R00494

3. L-Glutamate:L-cysteine gamma-ligase (ADP-forming), EC 6.3.2.2
   ATP + L-Glutamate + L-Cysteine => ADP + Phosphate + H+ + gamma-Glutamylcysteine  (cytosol)
   Genes: HHS_RS00960
   KEGG R00894